Organism: Spirodela polyrhiza
Source: MapMan bin assignment (MapMan store resource 545)

Genes assigned to this bin (2):
- spipo18g0025000
- spipo13g0027400

MapMan bin: Protein homeostasis > ubiquitin-proteasome system > 26S proteasome > 19S regulatory particle > base subcomplex > regulatory component RPT4
Identifier: 19.2.5.2.1.4
Parent bin: Protein homeostasis > ubiquitin-proteasome system > 26S proteasome > 19S regulatory particle > base subcomplex
